Organism: Brachypodium distachyon
Source: MapMan bin assignment (PLAZA 5.0)

De novo (2):
- LOC100833109 (GDP-mannose 4,6 dehydratase 1)
- LOC100839279 (probable GDP-L-fucose synthase 1)

Salvage (1):
- LOC100826076 (bifunctional fucokinase/fucose pyrophosphorylase)

MapMan bin: Carbohydrate metabolism > nucleotide sugar biosynthesis > GDP-L-fucose biosynthesis
Identifier: 3.13.2
Parent bin: Carbohydrate metabolism > nucleotide sugar biosynthesis
Child terms with annotated genes: Carbohydrate metabolism > nucleotide sugar biosynthesis > GDP-L-fucose biosynthesis > de novo biosynthesis (2); Carbohydrate metabolism > nucleotide sugar biosynthesis > GDP-L-fucose biosynthesis > salvage biosynthesis (1)
